Organism: Amycolatopsis camponoti. Proteins placed by automatic annotation (unreviewed entries).

Sub-pathway: D-ribose 5-phosphate from beta-D-ribopyranose
Step 2 of 2: ribokinase (EC 2.7.1.15). Genes: rbsK (AA23TX_08344, A0A6I8M3H6)
  D-ribose + ATP = D-ribose 5-phosphate + ADP + H(+) [RHEA:13697]

Pathway: D-ribose degradation (carbohydrate metabolism) in Amycolatopsis camponoti.
